Lipoprotein biosynthesis (diacylglyceryl transfer) in Marivirga sericea

Class: Protein modification. Proteins placed by automatic annotation (unreviewed entries).

Member: phosphatidylglycerol--prolipoprotein diacylglyceryl transferase (EC 2.5.1.145). Genes: lgt (SAMN05661096_01530, A0A1X7JBB7), lgt (SAMN05661096_02108, A0A1X7JYP6)
  L-cysteinyl-[prolipoprotein] + a 1,2-diacyl-sn-glycero-3-phospho-(1'-sn-glycerol) = an S-1,2-diacyl-sn-glyceryl-L-cysteinyl-[prolipoprotein] + sn-glycerol 1-phosphate + H(+) [RHEA:56712]
